Organism: Prolemur simus. Proteins placed by automatic annotation (unreviewed entries).

Sub-pathway: pyridoxine 5'-phosphate from D-erythrose 4-phosphate
Step 3 of 5: phosphoserine transaminase (EC 2.6.1.52). Genes: PSAT1 (A0A8C9A8Z5)
  O-phospho-L-serine + 2-oxoglutarate = 3-phosphooxypyruvate + L-glutamate [RHEA:14329]

Pathway: pyridoxine 5'-phosphate biosynthesis (cofactor biosynthesis) in Prolemur simus.
